1-deoxy-D-xylulose 5-phosphate biosynthesis in Sphingobacterium deserti

Class: Metabolic intermediate biosynthesis. Proteins placed by automatic annotation (unreviewed entries).

Sub-pathway: 1-deoxy-D-xylulose 5-phosphate from D-glyceraldehyde 3-phosphate and pyruvate
Step 1 of 1: 1-deoxy-D-xylulose-5-phosphate synthase (EC 2.2.1.7). Genes: dxs (DI53_1581, A0A0B8T145)
  D-glyceraldehyde 3-phosphate + pyruvate + H(+) = 1-deoxy-D-xylulose 5-phosphate + CO2 [RHEA:12605]
